Type III secretion system in Peptacetobacter hiranonis DSM 13275

Genome GCF_008151785.1 (Clostridia); 2 of 37 orthologous groups present.

- MltE, Lytic murein transglycosylase or regulatory protein (may contain LysM/invasin domain), includes type III secretion system proteins IagB/IpgF/YsaH (COG0741): KGNDJEFE_RS09600 (WP_006440809.1, 186 aa)
- YopM, Type III secretion system effector YopM, contains leucine-rich repeats (COG4886): KGNDJEFE_RS05990 (WP_006440417.1, 1044 aa)
Not found in this genome: FlgN (COG3418), LcrH (COG6021), LcrQ (COG6030), SctA (COG6009), SctB (COG6010), SctD (COG6011), SctE (COG5613), SctF (COG6012), SctG (COG3126), SctI (COG6013), SctJ (COG4669), SctK (COG6014), SctL (COG1317), SctN (COG1157), SctO (COG6015), SctP (COG6016), SctQ (COG1886), SctR (COG4790), SctS (COG4794), SctT (COG4791), SctU (COG4792), SctV (COG4789), SctW (COG6017), SycN (COG6023), TyeA (COG6024), YlqH (COG2257), YopE (COG6025), YopH (COG5599), YopP (COG6026), YopR (COG6028), YopT (COG6029), YscB (COG6020), YscE (COG6019), YscG (COG6018), YscX (COG6022)
